Organism: Mucilaginibacter mali. Proteins placed by automatic annotation (unreviewed entries).

Member: glutathione gamma-glutamate hydrolase (EC 3.4.19.13); gamma-glutamyltransferase (EC 2.3.2.2). Genes: ggt (HQ865_14710, A0A7D4Q4H6)
  an S-substituted glutathione + H2O = an S-substituted L-cysteinylglycine + L-glutamate [RHEA:59468]
  an N-terminal (5-L-glutamyl)-[peptide] + an alpha-amino acid = 5-L-glutamyl amino acid + an N-terminal L-alpha-aminoacyl-[peptide] [RHEA:23904]
  glutathione + H2O = L-cysteinylglycine + L-glutamate [RHEA:28807]

Pathway: glutathione metabolism (sulfur metabolism) in Mucilaginibacter mali.
